MapMan bin: Protein biosynthesis > organelle machinery > plastidial ribosome > small ribosomal subunit proteome > component psPSRP4
Species: Helianthus annuus
Database: MapMan bin assignment (PLAZA 5.0)
Identifier: 17.7.2.2.24
Parent bin: Protein biosynthesis > organelle machinery > plastidial ribosome > small ribosomal subunit proteome

Genes assigned to this bin (1):
- HanXRQChr14g0460151
